Organism: Sorghum bicolor
Source: MapMan bin assignment (PLAZA 5.0)

Genes assigned to this bin (4):
- LOC8080420 (MOB kinase activator-like 1A)
- LOC8067564 (MOB kinase activator-like 1A)
- LOC8080421 (MOB kinase activator-like 1A)
- LOC8069648 (MOB kinase activator-like 1A)

MapMan bin: Multi-process regulation > RAM (Regulation of Ace2 and Morphogenesis) signalling > NDR-activator component (MOB1/2)
Identifier: 27.12.2
Parent bin: Multi-process regulation > RAM (Regulation of Ace2 and Morphogenesis) signalling
